Protein glycosylation in Candidatus Nitrosopumilus salarius BD31

Class: Protein modification. Proteins placed by automatic annotation (unreviewed entries).

Other members. Genes: BD31_I1640 (I3D1W0)
